Pathway: Photosynthesis - antenna proteins - Nelumbo nucifera (sacred lotus)
KEGG pathway nnu00196
Organism: Nelumbo nucifera (sacred lotus) (Eukaryotes > Plants > Eudicots > Lotus family)
Derived from the reference map by orthology, which does not show that the pathway is active here.
Class: Metabolism > Energy metabolism

Genes
* 104594830: chlorophyll a-b binding protein 6, chloroplastic-like [K08907]
* 104602638: chlorophyll a-b binding protein 6A, chloroplastic-like [K08907]
* LHCA2 (104592885): chlorophyll a-b binding protein, chloroplastic [K08908]
* LHCA6 (104608484): photosystem I chlorophyll a/b-binding protein 6, chloroplastic [K08908]
* LHCA3 (104594333): chlorophyll a-b binding protein 8, chloroplastic [K08909]
* 104597786: chlorophyll a-b binding protein 4, chloroplastic-like [K08910]
* LHCA4 (104598101): chlorophyll a-b binding protein 4, chloroplastic [K08910]
* LHCA5 (104606483): photosystem I chlorophyll a/b-binding protein 5, chloroplastic [K08911]
* 104587699: chlorophyll a-b binding protein of LHCII type 1-like [K08912]
* 104590449: chlorophyll a-b binding protein of LHCII type 1-like [K08912]
* 104590455: chlorophyll a-b binding protein 1D-like [K08912]
* 104592529: chlorophyll a-b binding protein, chloroplastic-like [K08912]
* LHCP (104610563): chlorophyll a-b binding protein of LHCII type 1-like [K08912]
* 104610587: chlorophyll a-b binding protein of LHCII type 1 [K08912]
* 104594210: chlorophyll a-b binding protein 151, chloroplastic-like [K08913]
* 104606593: chlorophyll a-b binding protein 151, chloroplastic [K08913]
* 104605680: chlorophyll a-b binding protein 13, chloroplastic [K08914]
* 104612608: chlorophyll a-b binding protein 13, chloroplastic-like [K08914]
* 104595012: chlorophyll a-b binding protein CP29.2, chloroplastic [K08915]
* 104601250: chlorophyll a-b binding protein CP29.1, chloroplastic-like [K08915]
* LHCB5 (104593925): chlorophyll a-b binding protein CP26, chloroplastic [K08916]
* 104600097: chlorophyll a-b binding protein CP24 10A, chloroplastic-like [K08917]
* LHCB6 (104605931): chlorophyll a-b binding protein CP24 10A, chloroplastic [K08917]
* 104589951: chlorophyll a-b binding protein of LHCII type 1 [K14172]
